One subsystem of Gut microbiome atlas model msp_0632, a genome-scale metabolic model of unclassified Ruminococcaceae (metagenomic species pangenome msp_0632): 6 reactions.
The model file names no subsystems; reactions are grouped by the subsystem or pathway that their identifiers have in BiGG, VMH, KEGG or MetaCyc, so a group may be only a fragment of its pathway.

reaction | equation | compartment | EC | gene rule | PMID
Sphingomyelin cholinephosphohydrolase | H2O + Sphingomyelin => Ceramide + Phosphocholine | cytosol | 3.1.4.12 | - | -
Sphinganine:NADP+ 3-oxidoreductase | NADPH + H+ + 3-Dehydrosphinganine => NADP + Sphinganine | cytosol | 1.1.1.102 | - | -
beta-D-Galactosyl-1,4-beta-D-glucosylceramide galactohydrolase | H2O + LacCer => beta D-Galactose + Glucocerebroside | cytosol | 3.2.1.23 | - | -
D-Glucosyl-N-acylsphingosine glucohydrolase | H2O + Glucocerebroside => D-Glucose + Ceramide | cytosol | 3.2.1.45 | - | -
Sulfatide sulfohydrolase | H2O + Sulfatide => Sulfate + H+ + Cerebroside | cytosol | 3.1.6.1, 3.1.6.8 | - | -
beta-D-Galactosyl-1,4-beta-D-glucosylceramide galactohydrolase | H2O + LacCer => Galactose + Glucocerebroside | cytosol | 3.2.1.23 | - | -

Subsystem: Sphingolipid metabolism